Protein biosynthesis > ribosome biogenesis > rRNA biosynthesis > post-transcriptional rRNA modification > methylation > C/D small nucleolar ribonucleoprotein (snoRNP) rRNA methylation complex
Coffea canephora, MapMan bin assignment (PLAZA 5.0)

Identifier: 17.1.1.2.1.5
Parent bin: Protein biosynthesis > ribosome biogenesis > rRNA biosynthesis > post-transcriptional rRNA modification > methylation
Child terms with annotated genes: Protein biosynthesis > ribosome biogenesis > rRNA biosynthesis > post-transcriptional rRNA modification > methylation > C/D small nucleolar ribonucleoprotein (snoRNP) rRNA methylation complex > methyltransferase component Nop1/fibrillarin (1); Protein biosynthesis > ribosome biogenesis > rRNA biosynthesis > post-transcriptional rRNA modification > methylation > C/D small nucleolar ribonucleoprotein (snoRNP) rRNA methylation complex > snoRNP scaffold component Nop56 (1); Protein biosynthesis > ribosome biogenesis > rRNA biosynthesis > post-transcriptional rRNA modification > methylation > C/D small nucleolar ribonucleoprotein (snoRNP) rRNA methylation complex > snoRNP scaffold component Nop58 (1); Protein biosynthesis > ribosome biogenesis > rRNA biosynthesis > post-transcriptional rRNA modification > methylation > C/D small nucleolar ribonucleoprotein (snoRNP) rRNA methylation complex > component Snu13 (1); Protein biosynthesis > ribosome biogenesis > rRNA biosynthesis > post-transcriptional rRNA modification > methylation > C/D small nucleolar ribonucleoprotein (snoRNP) rRNA methylation complex > auxiliary assembly component NUFIP (1)

Protein biosynthesis > ribosome biogenesis > rRNA biosynthesis > post-transcriptional rRNA modification > methylation > C/D small nucleolar ribonucleoprotein (snoRNP) rRNA methylation complex > methyltransferase component Nop1/fibrillarin (1):
Cc02_g02560

Protein biosynthesis > ribosome biogenesis > rRNA biosynthesis > post-transcriptional rRNA modification > methylation > C/D small nucleolar ribonucleoprotein (snoRNP) rRNA methylation complex > snoRNP scaffold component Nop56 (1):
Cc04_g10000

Protein biosynthesis > ribosome biogenesis > rRNA biosynthesis > post-transcriptional rRNA modification > methylation > C/D small nucleolar ribonucleoprotein (snoRNP) rRNA methylation complex > snoRNP scaffold component Nop58 (1):
Cc07_g18220

Protein biosynthesis > ribosome biogenesis > rRNA biosynthesis > post-transcriptional rRNA modification > methylation > C/D small nucleolar ribonucleoprotein (snoRNP) rRNA methylation complex > component Snu13 (1):
Cc06_g08600

Protein biosynthesis > ribosome biogenesis > rRNA biosynthesis > post-transcriptional rRNA modification > methylation > C/D small nucleolar ribonucleoprotein (snoRNP) rRNA methylation complex > auxiliary assembly component NUFIP (1):
- Cc02_g32070
